One subsystem of EMBL GEMs Corynebacterium sputi DSM 45148, a genome-scale metabolic model of Corynebacterium sputi DSM 45148: 15 reactions and 26 genes.
The model file names no subsystems; reactions are grouped by the subsystem or pathway that their identifiers have in BiGG, VMH, KEGG or MetaCyc, so a group may be only a fragment of its pathway.

reaction | equation | compartment | EC | gene rule | PMID
Calcium transport via ABC system | ATP [cytosol] + H2O [cytosol] + Calcium [extracellular space] → ADP [cytosol] + Calcium [cytosol] + H+ [cytosol] + Phosphate [cytosol] | several | 3.6.3.8 | WP_051260366.1 | -
Cytochrome oxidase bd (ubiquinol-8: 2 protons) | 2 H+ [cytosol] + 0.5 O2 [cytosol] + Ubiquinol-8 [cytosol] → H2O [cytosol] + Ubiquinone-8 [cytosol] + 2 H+ [extracellular space] | several | - | WP_027019144.1 and WP_051259900.1 and WP_084141537.1 and WP_084141538.1 | -
Glucose dehydrogenase (ubiquinone-8 as acceptor) (periplasm) | Ubiquinone-8 [cytosol] + D-Glucose [periplasm] + H2O [periplasm] → Ubiquinol-8 [cytosol] + D-Gluconate [periplasm] + H+ [periplasm] | several | - | WP_034648039.1 | -
L-Lactate dehydrogenase (ubiquinone) | L-Lactate + Ubiquinone-8 → Pyruvate + Ubiquinol-8 | cytosol | 1.1.2.3 | WP_027019004.1 or (WP_027019477.1 and WP_034647026.1 and WP_034647028.1) | -
Pyruvate oxidase | H2O + Pyruvate + Ubiquinone-8 → Acetate + CO2 + Ubiquinol-8 | cytosol | - | WP_027020121.1 | -
L-Lactate dehydrogenase (menaquinone) | L-Lactate + Menaquinone 8 → Menaquinol 8 + Pyruvate | cytosol | 1.1.2.3 | WP_027019004.1 or (WP_027019477.1 and WP_034647026.1 and WP_034647028.1) | -
NADPH Quinone Reductase (Ubiquinone-8) | H+ + Nicotinamide adenine dinucleotide phosphate - reduced + Ubiquinone-8 → Nicotinamide adenine dinucleotide phosphate + Ubiquinol-8 | cytosol | - | WP_027020502.1 or WP_084142114.1 | -
NAD transhydrogenase | Nicotinamide adenine dinucleotide + Nicotinamide adenine dinucleotide phosphate - reduced → Nicotinamide adenine dinucleotide - reduced + Nicotinamide adenine dinucleotide phosphate | cytosol | 1.6.1.3 | WP_027019039.1 and WP_051259860.1 | -
QRr | H+ + Nicotinamide adenine dinucleotide phosphate - reduced + Ubiquinone → Nicotinamide adenine dinucleotide phosphate + Ubiquinol | cytosol | - | WP_027020272.1 | -
NAD(P) transhydrogenase | Nicotinamide adenine dinucleotide - reduced [cytosol] + Nicotinamide adenine dinucleotide phosphate [cytosol] + 2 H+ [extracellular space] → 2 H+ [cytosol] + Nicotinamide adenine dinucleotide [cytosol] + Nicotinamide adenine dinucleotide phosphate - reduced [cytosol] | several | 1.6.1.1 | WP_027019039.1 and WP_051259860.1 | -
NAD(P) transhydrogenase (periplasm) | Nicotinamide adenine dinucleotide - reduced [cytosol] + Nicotinamide adenine dinucleotide phosphate [cytosol] + 2 H+ [periplasm] → 2 H+ [cytosol] + Nicotinamide adenine dinucleotide [cytosol] + Nicotinamide adenine dinucleotide phosphate - reduced [cytosol] | several | 1.6.1.1 | WP_027019039.1 and WP_051259860.1 | -
Trimethylamine N-oxide reductase (demethylmenaquinol 8) | 2-Demethylmenaquinol 8 [cytosol] + H+ [extracellular space] + Trimethylamine N-oxide [extracellular space] → 2-Demethylmenaquinone 8 [cytosol] + H2O [extracellular space] + Trimethylamine [extracellular space] | several | - | - | -
Thioredoxin reductase (NADPH) | H+ + Nicotinamide adenine dinucleotide phosphate - reduced + Oxidized thioredoxin → Nicotinamide adenine dinucleotide phosphate + Reduced thioredoxin | cytosol | 1.8.1.9 | WP_027020066.1 or WP_027020095.1 or WP_051260047.1 | -
CYO1a | 2 H+ [cytosol] + 2 Ferricytochrome c [cytosol] + Ubiquinol [cytosol] → 2 H+ [extracellular space] + 2 Ferrocytochrome c C42H53FeN8O6S2 [cytosol] + Ubiquinone [cytosol] | several | - | WP_027020873.1 and WP_027020874.1 and WP_034648004.1 | -
CYO1b | 0.5 O2 + 2 Ferrocytochrome c C42H53FeN8O6S2 → H2O + 2 Ferricytochrome c | cytosol | - | WP_027019325.1 and WP_027020501.1 and WP_027020867.1 and WP_027020871.1 | -

Subsystem: Oxidative Phosphorylation